EMBL GEMs Thauera terpenica 58Eu, a genome-scale metabolic model of Thauera terpenica 58Eu: subsystems with one or two reactions
The model file names no subsystems; reactions are grouped by the subsystem or pathway that their identifiers have in BiGG, VMH, KEGG or MetaCyc, so a group may be only a fragment of its pathway.

Benzoate degradation
- CoA + 3-Oxoadipyl-CoA => Acetyl-CoA + Succinyl-CoA in the cytosol. 3-oxoadipyl-CoA thiolase (EC 2.3.1.174), encoded by WP_021248151.1 or WP_031346529.1.

Urea cycle and metabolism of amino groups
- 4-Aminobutanal + H2O + NADP+ => 4-Aminobutanoate + 2 H+ + NADPH in the cytosol. 4-Aminobutyraldehyde:NAD+ oxidoreductase (EC 1.2.1.3), encoded by WP_021248068.1.

Aminosugars metabolism
- N-Acetyl-D-glucosamine 6-phosphate <=> N-Acetyl-D-glucosamine 1-phosphate in the cytosol. Phosphoacetylglucosamine mutase (EC 5.4.2.3), no gene assigned.

Carbohydrate Metabolism
- (S)-2-Acetolactate + H+ => CO2 + R Acetoin in the cytosol. Acetolactate decarboxylase (EC 4.1.1.5), no gene assigned.

Propanoate metabolism
- ATP + CoA + Propionate (n-C3:0) => AMP + Propanoyl-CoA + Diphosphate in the cytosol. Acetyl-CoA synthase (propionate) (EC 6.2.1.17), encoded by WP_021249177.1 or WP_021249584.1.
- ATP + Bicarbonate + Propanoyl-CoA => ADP + H+ + (S)-Methylmalonyl-CoA + Phosphate in the cytosol. Propionyl-CoA carboxylase (EC 6.4.1.3), no gene assigned.

Nucleotides and nucleic acids
- ATP + Deoxycytidine => ADP + DCMP + H+ in the cytosol. Deoxycytidine kinase (EC 2.7.1.145, 2.7.1.213, 2.7.1.74), no gene assigned.
- ATP + Deoxyinosine => ADP + DIMP in the cytosol. Deoxyinosine kinase, encoded by WP_021248037.1.

Nucleotides
- DAMP + DATP <=> 2 DADP in the cytosol. Adenylate kinase (d form), no gene assigned.
- ATP + H+ + Sulfate => Adenosine 5'-phosphosulfate + Diphosphate in the cytosol. Sulfate adenylyltransferase (EC 2.7.7.4), encoded by (WP_021247518.1 and WP_021247519.1) or (WP_021250172.1 and WP_021250173.1).

Thiamine metabolism
- 5-amino-1-(5-phospho-D-ribosyl)imidazole + 2 H+ => 4-Amino-5-hydroxymethyl-2-methylpyrimidine + Glycolaldehyde + Phosphate in the cytosol. 4 amino 5 hydroxymethyl 2 methylpyrimidine synthetase, no gene assigned.

Purine metabolism (De novo)
- 5-amino-1-(5-phospho-D-ribosyl)imidazole + ATP + CO2 + H2O => 5-amino-1-(5-phospho-D-ribosyl)imidazole-4-carboxylate + ADP + 2 H+ + Phosphate in the cytosol. Phosphoribosylaminoimidazole carboxylase  ATP dependent, encoded by WP_021249506.1 and WP_021249507.1.

TCA cycle
- NAD+ + Dihydrolipoamide => H+ + NADH + Lipoamide in the cytosol. Pyruvate dehydrogenase (dihydrolipoamide dehydrogenase) reversible (EC 1.8.1.4), encoded by WP_021248782.1 or WP_021249027.1.
- 2-Oxoglutarate + H+ + Lipoamide <=> CO2 + S Succinyldihydrolipoamide in the cytosol. Oxoglutarate dehydrogenase (lipoamide) (EC 1.2.4.2), encoded by WP_031346569.1.

Redox Metabolism
- Formaldehyde + H2O + NAD+ => Formate + 2 H+ + NADH in the cytosol. Aldehyde dehydrogenase  formaldehyde  NAD (EC 1.2.1.46), encoded by WP_021248722.1.

Glycine, serine and threonine metabolism
- Betaine aldehyde + H2O + NAD+ => Glycine betaine + 2 H+ + NADH in the cytosol. Betaine-aldehyde dehydrogenase (EC 1.2.1.8), encoded by WP_021248722.1.

Alternate Carbon and Nitrogen source, Amines and Polyamines Metabolism
- Betaine aldehyde + H2O + NADP+ => Glycine betaine + 2 H+ + NADPH in the cytosol. Betaine-aldehyde dehydrogenase (EC 1.2.1.8), encoded by WP_021248722.1.
- H2O + Choline sulfate => Choline + H+ + Sulfate in the cytosol. CHOLINE-SULFATASE-RXN (EC 3.1.6.6), encoded by WP_021248535.1.

Cellulose Metabolism
- 2 H2O + Cellulose (n=6 repeating units) => 3 Cellobiose in the cytosol. Celluase, no gene assigned.
- Phosphate + Cellobiose <=> D-Glucose 1-phosphate + D-Glucose in the cytosol. Cellobiose phosphorylase (EC 2.4.1.20), encoded by WP_084520713.1.

Other Amino Acid Metabolism
- Choline + NAD+ => Betaine aldehyde + H+ + NADH in the cytosol. Choline dehydrogenase (EC 1.1.1.1), encoded by WP_021248779.1 or WP_021250060.1.

Transport, ABC system
- ATP [cytosol] + H2O [cytosol] + Choline sulfate [periplasm] => ADP [cytosol] + H+ [cytosol] + Phosphate [cytosol] + Choline sulfate [cytosol]. Choline sulfate ABC transporter, no gene assigned.

Nucleotide Metabolism
- ATP + Ammonium + UTP => ADP + CTP + 2 H+ + Phosphate in the cytosol. CTP synthase  NH3 (EC 6.3.4.2), encoded by WP_021247897.1.
- H+ + H2O + 5-Methylcytosine <=> Ammonium + Thymine in the cytosol. 5-Methylcytosine aminohydrolase (EC 3.5.4.1), encoded by WP_021248759.1.

Pyrimidine metabolism
- CTP + H+ + H2O => Ammonium + UTP in the cytosol. DCTP deaminase (EC 3.5.4.13), encoded by WP_021249387.1.
- H2O + UTP => H+ + Phosphate + UDP in the cytosol. Nucleoside-triphosphatase (UTP) (EC 3.6.1.5), encoded by WP_021249015.1.

Phenylacetyl-CoA pathway
- CoA + 2 H2O + 1,2-Dihydroxy-1,2-dihydrophenylacetyl-CoA => (3S)-3-Hydroxyadipyl-CoA + Acetyl-CoA + H+ + H2 in the cytosol. 1,2-Dihydroxy-1,2-dihydrophenylacetyl-CoA Hydratase/Isomerase/Ketothiolase complex, encoded by (WP_021248151.1 and WP_021248155.1 and WP_021249443.1) or (WP_021248151.1 and WP_021248155.1 and WP_021249884.1).

Riboflavin metabolism
- GTP + 3 H2O => Formate + 2 H+ + Diphosphate + 2 5 Diamino 6 hydroxy 4 5 phosphoribosylamino pyrimidine in the cytosol. GTP cyclohydrolase II, encoded by WP_021248173.1 or WP_021250682.1.
- H+ + H2O + 2 5 Diamino 6 hydroxy 4 5 phosphoribosylamino pyrimidine => 5-Amino-6-(5'-phosphoribosylamino)uracil + Ammonium in the cytosol. Diaminohydroxyphosphoribosylaminopyrimidine deaminase, encoded by WP_021251112.1.

Fatty Acid Metabolism
- 3 H+ + Malonyl-CoA + 2 NADPH + Octadecanoate (n-C18:0) => CO2 + CoA + H2O + 2 NADP+ + Arachidic acid in the cytosol. FAS200, no gene assigned.

Fatty acid synthesis
- 3 H+ + Malonyl-[acyl-carrier protein] + 2 NADPH + Octadecanoyl-ACP (n-C18:0ACP) => Acyl carrier protein + CO2 + H2O + 2 NADP+ + Eicosanoyl-ACP (n-C20:0) in the cytosol. Fatty acid biosynthesis (n-C20:0), no gene assigned.

Methane metabolism
- Formate + NAD+ => CO2 + NADH in the cytosol. Formate dehydrogenase (EC 1.2.1.2), encoded by (WP_021250363.1 and WP_021250541.1 and WP_021250542.1) or (WP_021247699.1 and WP_021247700.1 and WP_021247702.1 and WP_052028651.1).

Glycolysis
- FAD [cytosol] + D-Gluconate [periplasm] <=> FADH2 [cytosol] + 2-Dehydro-D-gluconate [periplasm]. GADktpp (EC 1.1.99.3), no gene assigned.

Glycerolipid metabolism
- D-Glyceraldehyde + H2O + NAD+ => (R)-Glycerate + 2 H+ + NADH in the cytosol. D-Glyceraldehyde dehydrogenase (EC 1.2.1.3), encoded by WP_021248068.1 or WP_021248722.1.

Glyoxylate Metabolism
- Glyoxylate + H+ + NADH => Glycolate + NAD+ in the cytosol. Glycolate dehydrogenase (NAD) (EC 1.1.1.79), encoded by WP_021249861.1.
- Glyoxylate + H+ + NADPH => Glycolate + NADP+ in the cytosol. Glycolate dehydrogenase (NADP) (EC 1.1.1.79), encoded by WP_021249861.1.

Calvin cycle/Pentose phosphate pathway
- (R)-S-Lactoylglutathione <=> Reduced glutathione + Methylglyoxal in the cytosol. Glyoxalase I; Ni-dependent (EC 4.4.1.5), encoded by WP_031346385.1.

Glutathione metabolism
- 2 Reduced glutathione + Hydrogen peroxide => Oxidized glutathione + 2 H2O in the cytosol. Glutathione peridoxase (EC 1.11.1.9), encoded by WP_021250672.1.

Terpenoid backbone biosynthesis
- Hydroxymethylglutaryl CoA => Acetoacetate + Acetyl-CoA in the cytosol. Hydroxymethylglutaryl-CoA lyase (EC 4.1.3.4), encoded by WP_031346007.1.

Central Metabolism
- Butanoyl-CoA <=> Isobutyryl-CoA in the cytosol. Isobutyryl-CoA mutase (EC 5.4.99.13), no gene assigned.
- Acetoacetate + Succinyl-CoA => Acetoacetyl-CoA + Succinate in the cytosol. 3-oxoacid CoA-transferase (Succinyl-CoA: acetoacetate) (EC 2.8.3.5), encoded by WP_021248276.1.

Channel-type facilitator
- Potassium [cytosol] + H+ [extracellular space] => H+ [cytosol] + Potassium [extracellular space]. Potassium transport out via proton antiport, encoded by WP_021248362.1 or WP_021248363.1 or WP_021248365.1 or WP_021248366.1 or WP_021248367.1.

Fructose and mannose metabolism
- GTP + H+ + D-Mannose 1-phosphate => GDP-D-mannose + Diphosphate in the cytosol. Mannose 1 phosphate guanylyltransferase (EC 2.7.7.13), encoded by WP_021249315.1.

Polyprenyl Metabolism
- 2-C-methyl-D-erythritol 2,4-cyclodiphosphate + H+ => 1-hydroxy-2-methyl-2-(E)-butenyl 4-diphosphate + H2O in the cytosol. 2C-methyl-D-erythritol 2,4 cyclodiphosphate dehydratase, encoded by WP_031346947.1.

Photosynthesis
- H+ + NADPH + 0.5 O2 => H2O + NADP+ in the cytosol. Mehler reaction (EC 1.6.3.2), encoded by WP_021248186.1.

Inositol phosphate metabolism
- D-Glucose 6-phosphate => 1D-myo-Inositol 1-phosphate in the cytosol. Myo Inositol 1 phosphate synthase (EC 5.5.1.4), no gene assigned.

Other
- H+ + Ammonia <=> Ammonium in the cytosol. Ammomnium proton dissociation, spontaneous (no gene).

Biomass and maintenance functions
- ATP + H2O => ADP + H+ + Phosphate in the cytosol. Nucleoside-triphosphatase (ATP) (EC 3.6.4.9), encoded by WP_021247950.1 or WP_021251032.1 or WP_021251157.1 or WP_031347028.1.
- ATP + H2O => ADP + H+ + Phosphate in the cytosol. ATP maintenance requirement (EC 3.6.1.15, 3.6.1.3, 3.6.1.5), spontaneous (no gene).

Amino Acid Metabolism
- N2-Acetyl-L-ornithine + L-Glutamate <=> N-Acetyl-L-glutamate + Ornithine in the cytosol. Ornithine transacetylase (EC 2.3.1.35), encoded by WP_021249628.1 or WP_021250675.1.

Aromatic Acid Breakdown
- Phenylacetic acid [extracellular space] <=> Phenylacetic acid [periplasm]. Phenylacetic acid transport via outer membrane porin, no gene assigned.

Gluconeogenesis
- H+ + Pyruvate + Lipoamide => CO2 + S-Acetyldihydrolipoamide in the cytosol. Pyruvate dehydrogenase (lipoamide) (EC 1.2.4.1), encoded by WP_021249500.1.
- CoA + S-Acetyldihydrolipoamide <=> Acetyl-CoA + Dihydrolipoamide in the cytosol. Pyruvate dehydrogenase (dihydrolipoamide) reversible (EC 2.3.1.12), encoded by WP_021249499.1.

Phenylalanine metabolism
- H2 + O2 + Phenylacetyl-CoA => 1,2-Dihydroxy-1,2-dihydrophenylacetyl-CoA in the cytosol. Phenylacetyl-CoA oxygenase/reductase, encoded by (WP_021248145.1 and WP_021248146.1 and WP_021248147.1 and WP_021248148.1 and WP_031346302.1) or (WP_021248146.1 and WP_021248147.1 and WP_021248148.1 and WP_021248968.1 and WP_031346302.1).

Respiration
- ATP + Diphosphate => ADP + Inorganic triphosphate in the cytosol. Polyphosphate kinase, encoded by WP_021247826.1 or WP_021248769.1.
- ATP + Phosphate => ADP + Diphosphate in the cytosol. Polyphosphate kinase, encoded by WP_021248769.1.

Putative Transporters
- H+ [extracellular space] + Phenylpropanoate [extracellular space] <=> H+ [cytosol] + Phenylpropanoate [cytosol]. 3-phenylpropionate transport via proton symport, reversible, encoded by WP_021251130.1.

Vitamin B6 metabolism
- O2 + Pyridoxine => Hydrogen peroxide + Pyridoxal in the cytosol. Pyridoxine oxidase (EC 1.4.3.5), encoded by WP_021248805.1 or WP_021249935.1.

Pyridoxine Metabolism
- 2 Hydrogen peroxide + Pyridoxamine => 2 H2O + Ammonium + 0.5 O2 + Pyridoxal in the cytosol. Pyridoxal oxidase (EC 1.4.3.5), encoded by WP_021249935.1.

Oxidoreduction of electron transfer metabolites
- H+ + NADPH + Succinyl-CoA <=> CoA + NADP+ + Succinic semialdehyde in the cytosol. Succinyl-coA reductase (NADPH) (EC 1.2.1.76), encoded by WP_021250082.1.

SUCC transport
- ATP [cytosol] + H2O [cytosol] + Succinate [extracellular space] => ADP [cytosol] + H+ [cytosol] + Phosphate [cytosol] + Succinate [cytosol]. Succinate transport via ABC system, encoded by WP_021248540.1.

Cofactor and Prosthetic Group Metabolism
- Hydrogen peroxide + Reduced thioredoxin => 2 H2O + Oxidized thioredoxin in the cytosol. Hydrogen peroxide reductase (thioredoxin) (EC 1.11.1.16), encoded by (WP_021247618.1 and WP_021251053.1) or (WP_021247645.1 and WP_021251053.1) or (WP_021251053.1 and WP_021251123.1).

ATP-driven transport
- ATP [cytosol] + H2O [cytosol] + L-Threonine [extracellular space] => ADP [cytosol] + H+ [cytosol] + Phosphate [cytosol] + L-Threonine [cytosol]. L-threonine transport via ABC system, encoded by WP_021247663.1 and WP_021247708.1 and WP_021247710.1 and WP_021248190.1 and WP_031346078.1.

Nucleotide interconversion
- DUMP + Reduced FMN + 5,10-Methylenetetrahydrofolate => DTMP + FMN + 5,6,7,8-Tetrahydrofolate in the cytosol. TMDSf (EC 2.1.1.45), no gene assigned.